(S)-3-hydroxy-3-methylglutaryl-CoA degradation in Mollisia scopiformis

Class: Metabolic intermediate metabolism. Proteins placed by automatic annotation (unreviewed entries).

Sub-pathway: acetoacetate from (S)-3-hydroxy-3-methylglutaryl-CoA
Step 1 of 1: hydroxymethylglutaryl-CoA lyase (EC 4.1.3.4). Genes: LY89DRAFT_699240 (A0A194X0K3)
  (3S)-3-hydroxy-3-methylglutaryl-CoA = acetoacetate + acetyl-CoA [RHEA:24404]
